folate polyglutamylation in Pylaiella littoralis
Subsystem of 16bestgem Pylaiella littoralis, a genome-scale metabolic model of Pylaiella littoralis. It holds 5 reactions and 17 genes.

1. FPGS
   a tetrahydrofolate + L-glutamate + ATP → a tetrahydrofolate + ADP + phosphate  (cytosol)
   Genes: (P_littoralis_Contig416_22_1) or (P_littoralis_Contig152_9_1) or (P_littoralis_Contig21_52_2) or (P_littoralis_Contig103_16_5) or (P_littoralis_Contig711_23_1) or (P_littoralis_Contig39_186_1) or (P_littoralis_Contig328_28_2 and P_littoralis_Contig519_1_1 and P_littoralis_Contig519_2_1) or (P_littoralis_Contig328_28_2) or (P_littoralis_Contig519_2_1) or (P_littoralis_Contig328_29_1)

2. Formate:tetrahydrofolate ligase (ADP-forming)
   a tetrahydrofolate + ATP + formate → an N10-formyltetrahydrofolate + ADP + phosphate  (cytosol)
   Genes: (P_littoralis_Contig304_7_2) or (P_littoralis_Contig62_49_1) or (P_littoralis_Contig57_160_17) or (P_littoralis_Contig293_5_1)

3. FORMYLTHFGLUSYNTH-RXN
   an N10-formyltetrahydrofolate + L-glutamate + ATP → an N10-formyltetrahydrofolate + ADP + phosphate  (cytosol)
   Genes: (P_littoralis_Contig711_23_1) or (P_littoralis_Contig328_28_2) or (P_littoralis_Contig152_9_1) or (P_littoralis_Contig103_16_5) or (P_littoralis_Contig39_186_1) or (P_littoralis_Contig21_52_2) or (P_littoralis_Contig416_22_1) or (P_littoralis_Contig328_28_2 and P_littoralis_Contig519_1_1 and P_littoralis_Contig519_2_1) or (P_littoralis_Contig519_2_1) or (P_littoralis_Contig328_29_1)

4. 5,10-Methylenetetrahydrofolate:glycine hydroxymethyltransferase
   L-serine + a tetrahydrofolate ⇌ glycine + a 5,10-methylenetetrahydrofolate + H2O  (cytosol)
   Genes: (P_littoralis_Contig352_1_1) or (P_littoralis_Contig62_88_1) or (P_littoralis_Contig688_19_2)

5. RXN0-2921
   a 5,10-methylenetetrahydrofolate + L-glutamate + ATP → a 5,10-methylenetetrahydrofolate + ADP + phosphate  (cytosol)
   Genes: (P_littoralis_Contig328_28_2) or (P_littoralis_Contig711_23_1) or (P_littoralis_Contig39_186_1) or (P_littoralis_Contig21_52_2) or (P_littoralis_Contig103_16_5) or (P_littoralis_Contig152_9_1) or (P_littoralis_Contig416_22_1) or (P_littoralis_Contig328_28_2 and P_littoralis_Contig519_1_1 and P_littoralis_Contig519_2_1) or (P_littoralis_Contig519_2_1) or (P_littoralis_Contig328_29_1)